Organism: Phytohabitans houttuyneae. Proteins placed by automatic annotation (unreviewed entries).

Sub-pathway: acetyl-CoA from acetate
Step 1 of 2: acetate kinase (EC 2.7.2.1). Genes: ackA (Phou_028670, A0A6V8KAF2)
  acetate + ATP = acetyl phosphate + ADP [RHEA:11352]
Step 2 of 2: phosphate acetyltransferase (EC 2.3.1.8). Genes: pta (Phou_028660, A0A6V8K9N8)
  acetyl-CoA + phosphate = acetyl phosphate + CoA [RHEA:19521]

Pathway: acetyl-CoA biosynthesis (metabolic intermediate biosynthesis) in Phytohabitans houttuyneae.
